Organism: Bacteroides coprosuis DSM 18011. Proteins placed by automatic annotation (unreviewed entries).

Sub-pathway: L-asparagine from L-aspartate (ammonia route)
Step 1 of 1: aspartate--ammonia ligase (EC 6.3.1.1). Genes: asnA (Bcop_2454, F3ZP33)
  L-aspartate + NH4(+) + ATP = L-asparagine + AMP + diphosphate + H(+) [RHEA:11372]

Pathway: L-asparagine biosynthesis (amino-acid biosynthesis) in Bacteroides coprosuis DSM 18011.
